One carbon pool by folate - Mycoplasma tullyi
KEGG pathway mtuy00670
Organism: Mycoplasma tullyi (Prokaryotes > Bacteria > Mycoplasmatota > Mycoplasma)
The steps and any description are KEGG's general ones. This genome's genes are matched to them by orthology.
Class: Metabolism > Metabolism of cofactors and vitamins

C1-unit interconversion, prokaryotes (module M00140, partly present)
1) Tetrahydrofolate <=> 5,10-Methylenetetrahydrofolate. 5,10-Methylenetetrahydrofolate + Glycine + H2O <=> Tetrahydrofolate + L-Serine (R00945, EC 2.1.2.1). Catalysed by glycine hydroxymethyltransferase: H3143_01345.
2) 5,10-Methylenetetrahydrofolate <=> 5,10-Methenyltetrahydrofolate. 5,10-Methylenetetrahydrofolate + NADP+ <=> 5,10-Methenyltetrahydrofolate + NADPH (R01220, EC 1.5.1.5). Catalysed by methylenetetrahydrofolate dehydrogenase (NADP+) / methenyltetrahydrofolate cyclohydrolase: H3143_03395.
3) 5,10-Methenyltetrahydrofolate <=> 10-Formyltetrahydrofolate. 5,10-Methenyltetrahydrofolate + H2O <=> 10-Formyltetrahydrofolate + H+ (R01655, EC 3.5.4.9). Catalysed by methylenetetrahydrofolate dehydrogenase (NADP+) / methenyltetrahydrofolate cyclohydrolase: H3143_03395.
4) 10-Formyltetrahydrofolate <=> Tetrahydrofolate. Reaction R00943. No gene is listed for this step.

Further reactions
- L-Methionine => S-Adenosyl-L-methionine. Orthophosphate + Diphosphate + S-Adenosyl-L-methionine <=> ATP + L-Methionine + H2O (R00177, EC 2.5.1.6). Catalysed by S-adenosylmethionine synthetase: H3143_02330.
- 5,10-Methylenetetrahydrofolate <=> Dihydrofolate. dUMP + 5,10-Methylenetetrahydrofolate <=> Dihydrofolate + dTMP (R02101, EC 2.1.1.45). Catalysed by thymidylate synthase: H3143_00225.
- Folinic acid => 5,10-Methenyltetrahydrofolate. ATP + Folinic acid + H+ <=> ADP + Orthophosphate + 5,10-Methenyltetrahydrofolate (R02301, EC 6.3.3.2). Catalysed by 5-formyltetrahydrofolate cyclo-ligase: H3143_01785.

Other genes on the map
- lpdA (H3143_02405): dihydrolipoyl dehydrogenase [K00382; EC 1.8.1.4]

Compounds on the reference map, across all species
ATP; S-Adenosyl-L-methionine; S-Adenosyl-L-homocysteine; Glycine; L-Serine; L-Methionine; L-Cysteine; Tetrahydrofolate; Choline; 5,10-Methylenetetrahydrofolate; L-Homocysteine; Adenosine; Sarcosine; 10-Formyltetrahydrofolate; dTMP; dUMP; Dihydrofolate; 5-Methyltetrahydrofolate; 5,10-Methenyltetrahydrofolate; Folate; Betaine aldehyde; 5-Formiminotetrahydrofolate; Betaine; N,N-Dimethylglycine; L-Cystathionine; Folinic acid

Related pathways
- Glycine, serine and threonine metabolism; Cysteine and methionine metabolism; Folate biosynthesis
